One subsystem of AGORA2 Lactobacillus hilgardii ATCC 8290, a genome-scale metabolic model of Lactobacillus hilgardii ATCC 8290, version 2.01: 18 reactions and 25 genes.
Reactions are grouped by the subsystem they have in other AGORA2 strains.

1. acetylornithine transaminase, EC 2.6.1.11
   N(2)-acetyl-L-ornithine + 2-Oxoglutarate ⇌ 2-acetamido-5-oxopentanoate + L-glutamate  (cytoplasm)
   Genes: 525327.3.1515_7.peg

2. glutamate 5-kinase, EC 2.7.2.11
   ATP + L-glutamate → ADP + L-Glutamate 5-phosphate  (cytoplasm)
   Genes: 525327.3.1399.peg

3. Glutamate-5-semialdehyde dehydrogenase, reversible, EC 1.2.1.41
   L-Glutamate 5-phosphate + proton + Nicotinamide adenine dinucleotide phosphate - reduced ⇌ L-Glutamate 5-semialdehyde + Nicotinamide adenine dinucleotide phosphate + hydrogenphosphate  (cytoplasm)
   Genes: 525327.3.1398.peg

4. ornithine transacetylase, EC 2.3.1.35
   N(2)-acetyl-L-ornithine + L-glutamate ⇌ N-acetyl-L-glutamate(2-) + Ornithine  (cytoplasm)
   Genes: 525327.3.157_17.peg or 525327.3.1702_17.peg or 525327.3.838_17.peg

5. acetylglutamate kinase, EC 2.7.2.8
   N-acetyl-L-glutamate(2-) + ATP → N-acetyl-L-gamma-glutamyl phosphate(3-) + ADP  (cytoplasm)
   Genes: 525327.3.1516_19_1.peg or 525327.3.169_2.peg

6. Agmantine deiminase, EC 3.5.3.12
   agmatinium(2+) + Water → N-Carbamoylputrescine + Ammonium  (cytoplasm)
   Genes: 525327.3.peg.325 and 525327.3.peg.327

7. amidase, EC 3.5.1.4
   4-Guanidinobutanamide + Water → 4-Guanidinobutanoate + Ammonium  (cytoplasm)
   Genes: 525327.3.peg.202

8. amidase, EC 3.5.1.4
   Water + 2-Phenylacetamide → Ammonium + phenylacetate  (cytoplasm)
   Genes: 525327.3.peg.202

9. amidase, EC 3.5.1.4
   Acetamide + Water → Acetate + Ammonium  (cytoplasm)
   Genes: 525327.3.peg.202

10. amidase, EC 3.5.1.4
   Acrylamide + Water → acrylate + Ammonium  (cytoplasm)
   Genes: 525327.3.peg.202

11. Arginine deiminase, EC 3.5.3.6
   L-arginine + Water → L-citrulline + Ammonium  (cytoplasm)
   Genes: 525327.3.peg.508

12. Carbamate kinase
   ATP + Carbon dioxide + Ammonium → ADP + Carbamoyl phosphate + 2 proton  (cytoplasm)
   Genes: 525327.3.peg.319 or 525327.3.peg.326 or 525327.3.peg.510

13. N-acetylornithine carbamoyltransferase, EC 2.1.3.9
   N(2)-acetyl-L-ornithine + Carbamoyl phosphate → N-Acetyl-L-citrulline + hydrogenphosphate  (cytoplasm)
   Genes: 525327.3.peg.509

14. L-Erythro-4-Hydroxyglutamate:2-Oxoglutarate Aminotransferase, EC 2.6.1.1
   2-Oxoglutarate + erythro-4-hydroxy-L-glutamate(1-) → 4-hydroxy-2-oxoglutarate(2-) + L-glutamate  (cytoplasm)
   Genes: 525327.3.peg.1356 or 525327.3.peg.153 or 525327.3.peg.167 or 525327.3.peg.348 or 525327.3.peg.715

15. 2-dehydro-3-deoxy-phosphogluconate aldolase, EC 4.1.2.14
   4-hydroxy-2-oxoglutarate(2-) ⇌ glyoxylate + Pyruvate  (cytoplasm)
   Genes: 525327.3.peg.1888 or 525327.3.peg.1922

16. methylthioadenosine nucleosidase, EC 3.2.2.16
   5-Methylthioadenosine + Water → 5-Methylthio-D-ribose + Adenine  (cytoplasm)
   Genes: 525327.3.peg.2267

17. L-ProlineNADP+ 5-oxidoreductase, EC 1.5.1.2
   Nicotinamide adenine dinucleotide phosphate + L-proline ⇌ 1-Pyrroline-5-carboxylate + 2 proton + Nicotinamide adenine dinucleotide phosphate - reduced  (cytoplasm)
   Genes: 525327.3.peg.2002

18. L-ProlineNAD+ 5-Oxidoreductase, EC 1.5.1.2, 1.5.99.8
   Nicotinamide adenine dinucleotide + L-proline → 1-Pyrroline-5-carboxylate + 2 proton + Nicotinamide adenine dinucleotide - reduced  (cytoplasm)
   Genes: 525327.3.peg.2002

Subsystem: Arginine and proline metabolism